Valine, leucine and isoleucine degradation - Demequina sediminis
KEGG pathway dss00280
Organism: Demequina sediminis (Prokaryotes > Bacteria > Actinomycetota > Demequina)
Projected from a reference pathway through KEGG orthologs, so not all of it need apply to this organism.
Only part of this genome's gene assignments is listed here.
Class: Metabolism > Amino acid metabolism

## Reactions
- L-Leucine <=> 4-Methyl-2-oxopentanoate. L-Leucine + 2-Oxoglutarate <=> 4-Methyl-2-oxopentanoate + L-Glutamate (R01090, EC 2.6.1.42). Catalysed by branched-chain amino acid aminotransferase: ilvE_1 (GCM25873_02100).
- 4-Methyl-2-oxopentanoate + Thiamin diphosphate => 3-Methyl-1-hydroxybutyl-ThPP. 4-Methyl-2-oxopentanoate + Thiamin diphosphate <=> 3-Methyl-1-hydroxybutyl-ThPP + CO2 (R07601, EC 1.2.4.4). Catalysed by 2-oxoisovalerate dehydrogenase E1 component subunit beta: GCM25873_22580.
- 3-Methyl-1-hydroxybutyl-ThPP + Enzyme N6-(lipoyl)lysine <=> [Dihydrolipoyllysine-residue (2-methylpropanoyl)transferase] S-(3-methylbutanoyl)dihydrolipoyllysine + Thiamin diphosphate (R07602, EC 1.2.4.4). Catalysed by 2-oxoisovalerate dehydrogenase E1 component subunit beta: GCM25873_22580.
- Enzyme N6-(dihydrolipoyl)lysine => Enzyme N6-(lipoyl)lysine. Enzyme N6-(dihydrolipoyl)lysine + NAD+ <=> Enzyme N6-(lipoyl)lysine + NADH + H+ (R07618, EC 1.8.1.4). Catalysed by dihydrolipoyl dehydrogenase: pdhD (GCM25873_05910).
- 3-Methyl-2-oxobutanoic acid + Thiamin diphosphate => 2-Methyl-1-hydroxypropyl-ThPP. 3-Methyl-2-oxobutanoic acid + Thiamin diphosphate <=> 2-Methyl-1-hydroxypropyl-ThPP + CO2 (R07599, EC 1.2.4.4). Catalysed by 2-oxoisovalerate dehydrogenase E1 component subunit beta: GCM25873_22580.
- 2-Methyl-1-hydroxypropyl-ThPP + Enzyme N6-(lipoyl)lysine <=> [Dihydrolipoyllysine-residue (2-methylpropanoyl)transferase] S-(2-methylpropanoyl)dihydrolipoyllysine + Thiamin diphosphate (R07600, EC 1.2.4.4). Catalysed by 2-oxoisovalerate dehydrogenase E1 component subunit beta: GCM25873_22580.
- (S)-3-Methyl-2-oxopentanoic acid + Thiamin diphosphate => 2-Methyl-1-hydroxybutyl-ThPP. (S)-3-Methyl-2-oxopentanoic acid + Thiamin diphosphate <=> 2-Methyl-1-hydroxybutyl-ThPP + CO2 (R07603, EC 1.2.4.4). Catalysed by 2-oxoisovalerate dehydrogenase E1 component subunit beta: GCM25873_22580.
- Enzyme N6-(lipoyl)lysine + 2-Methyl-1-hydroxybutyl-ThPP => [Dihydrolipoyllysine-residue (2-methylpropanoyl)transferase] S-(2-methylbutanoyl)dihydrolipoyllysine + Thiamin diphosphate. 2-Methyl-1-hydroxybutyl-ThPP + Enzyme N6-(lipoyl)lysine <=> [Dihydrolipoyllysine-residue (2-methylpropanoyl)transferase] S-(2-methylbutanoyl)dihydrolipoyllysine + Thiamin diphosphate (R07604, EC 1.2.4.4). Catalysed by 2-oxoisovalerate dehydrogenase E1 component subunit beta: GCM25873_22580.
- Acetyl-CoA <=> Acetoacetyl-CoA. 2 Acetyl-CoA <=> CoA + Acetoacetyl-CoA (R00238, EC 2.3.1.9). Catalysed by acetyl-CoA C-acetyltransferase: atoB (GCM25873_08520).
- L-Valine <=> 3-Methyl-2-oxobutanoic acid. L-Valine + 2-Oxoglutarate <=> 3-Methyl-2-oxobutanoic acid + L-Glutamate (R01214, EC 2.6.1.42). Catalysed by branched-chain amino acid aminotransferase: ilvE_1.
- L-Isoleucine <=> (S)-3-Methyl-2-oxopentanoic acid. L-Isoleucine + 2-Oxoglutarate <=> (S)-3-Methyl-2-oxopentanoic acid + L-Glutamate (R02199, EC 2.6.1.42). Catalysed by branched-chain amino acid aminotransferase: ilvE_1.
- L-3-Aminoisobutanoate <=> (S)-Methylmalonate semialdehyde. L-3-Aminoisobutanoate + 2-Oxoglutarate <=> (S)-Methylmalonate semialdehyde + L-Glutamate (R04188, EC 2.6.1.22). Catalysed by 4-aminobutyrate aminotransferase / (S)-3-amino-2-methylpropionate transaminase / 5-aminovalerate transaminase: gabT (GCM25873_15280).
